Terpenoid backbone biosynthesis - Bartonella heixiaziensis
KEGG pathway bhx00900
Organism: Bartonella heixiaziensis (Prokaryotes > Bacteria > Alphaproteobacteria > Bartonella)
Genes are placed on KEGG's reference pathway by orthology. The organism may not use every step.
Only part of this genome's gene assignments is listed here.
Class: Metabolism > Metabolism of terpenoids and polyketides

Reactions
  2-C-Methyl-D-erythritol 2,4-cyclodiphosphate => 1-Hydroxy-2-methyl-2-butenyl 4-diphosphate. 2-C-Methyl-D-erythritol 2,4-cyclodiphosphate + 2 Reduced ferredoxin <=> 1-Hydroxy-2-methyl-2-butenyl 4-diphosphate + H2O + 2 Oxidized ferredoxin (R08689, EC 1.17.7.1). Catalysed by (E)-4-hydroxy-3-methylbut-2-enyl-diphosphate synthase: ispG (ACRPOS_007875).
  2-C-Methyl-D-erythritol 2,4-cyclodiphosphate => 1-Hydroxy-2-methyl-2-butenyl 4-diphosphate. 1-Hydroxy-2-methyl-2-butenyl 4-diphosphate + H2O + Oxidized flavodoxin <=> 2-C-Methyl-D-erythritol 2,4-cyclodiphosphate + Reduced flavodoxin (R10859, EC 1.17.7.3). Catalysed by (E)-4-hydroxy-3-methylbut-2-enyl-diphosphate synthase: ispG.
